(R)-pantothenate biosynthesis in Bifidobacterium minimum

Class: Cofactor biosynthesis. Proteins placed by automatic annotation (unreviewed entries).

Sub-pathway: (R)-pantoate from 3-methyl-2-oxobutanoate
Step 2 of 2: 2-dehydropantoate 2-reductase (EC 1.1.1.169). Genes: BMIN_1551 (A0A087BJY1), BMIN_0005 (A0A087BM67), BMIN_0672 (A0A087BPL1)
  (R)-pantoate + NADP(+) = 2-dehydropantoate + NADPH + H(+) [RHEA:16233]
